Caprolactam degradation - Methylocella silvestris
KEGG pathway msl00930
Organism: Methylocella silvestris (Prokaryotes > Bacteria > Alphaproteobacteria > Methylocella)
The steps and any description are KEGG's general ones. This genome's genes are matched to them by orthology.
Class: Metabolism > Xenobiotics biodegradation and metabolism

[Reactions]
epsilon-Caprolactone => 6-Hydroxyhexanoic acid. epsilon-Caprolactone + H2O <=> 6-Hydroxyhexanoic acid (R03751, EC 3.1.1.83). Catalysed by epsilon-lactone hydrolase: Msil_0649, Msil_0233.
5-Carboxy-2-pentenoyl-CoA => (3S)-3-Hydroxyadipyl-CoA. 5-Carboxy-2-pentenoyl-CoA + H2O <=> (3S)-3-Hydroxyadipyl-CoA (R06942, EC 4.2.1.17). Catalysed by 3-hydroxyacyl-CoA dehydrogenase / enoyl-CoA hydratase / 3-hydroxybutyryl-CoA epimerase / enoyl-CoA isomerase: Msil_1395.
(3S)-3-Hydroxyadipyl-CoA => 3-Oxoadipyl-CoA. (3S)-3-Hydroxyadipyl-CoA + NAD+ <=> 3-Oxoadipyl-CoA + NADH + H+ (R06941, EC 1.1.1.35). Catalysed by 3-hydroxyacyl-CoA dehydrogenase / enoyl-CoA hydratase / 3-hydroxybutyryl-CoA epimerase / enoyl-CoA isomerase: Msil_1395.
